# Glycosaminoglycan biosynthesis - keratan sulfate - Mastomys coucha (southern multimammate mouse)
KEGG pathway mcoc00533
Organism: Mastomys coucha (southern multimammate mouse) (Eukaryotes > Animals > Mammals > Rodents)
The steps and any description are KEGG's general ones. This genome's genes are matched to them by orthology.
Class: Metabolism > Glycan biosynthesis and metabolism

[Genes]
Fut8 (116080471): alpha-(1,6)-fucosyltransferase isoform X1 [K00717; EC 2.4.1.68]
116076477: LOW QUALITY PROTEIN: N-acetyllactosaminide beta-1,3-N-acetylglucosaminyltransferase 2-like [K00741; EC 2.4.1.149]
St3gal1 (116082717): CMP-N-acetylneuraminate-beta-galactosamide- alpha-2,3-sialyltransferase 1 isoform X1 [K00780; EC 2.4.3.2, 2.4.3.4]
St3gal3 (116096515): CMP-N-acetylneuraminate-beta-1,4-galactoside alpha-2,3-sialyltransferase isoform X1 [K00781; EC 2.4.3.6]
Chst1 (116090507): carbohydrate sulfotransferase 1 [K01022; EC 2.8.2.21]
St3gal2 (116067881): CMP-N-acetylneuraminate-beta-galactosamide- alpha-2,3-sialyltransferase 2 [K03368; EC 2.4.3.2, 2.4.3.4]
Chst2 (116072850): carbohydrate 6-sulfotransferase 2 [K04745; EC 2.8.2.-]
Chst4 (116068040): carbohydrate 6-sulfotransferase 4 [K04746; EC 2.8.2.-]
B4galt1 (116095826): beta-1,4-galactosyltransferase 1 [K07966; EC 2.4.1.22, 2.4.1.90, 2.4.1.38, 2.4.1.-]
B4galt2 (116096507): beta-1,4-galactosyltransferase 2 [K07967; EC 2.4.1.22, 2.4.1.90, 2.4.1.38, 2.4.1.-]
B4galt3 (116103395): beta-1,4-galactosyltransferase 3 [K07968; EC 2.4.1.90, 2.4.1.38, 2.4.1.-]
B4galt4 (116085906): beta-1,4-galactosyltransferase 4 [K07969; EC 2.4.1.90, 2.4.1.275, 2.4.1.-]
B3gnt7 (116088692): beta-1,3-N-acetylglucosaminyltransferase 7 [K09664; EC 2.4.1.-]
Chst6 (116070211): carbohydrate 6-sulfotransferase 6 [K09671; EC 2.8.2.-]
